Organism: Brachypodium distachyon
Source: MapMan bin assignment (PLAZA 5.0)

Component ILP1 (1):
- LOC100841329 (transcriptional repressor ILP1)

Component STIPL (2):
- LOC104581395 (septin and tuftelin-interacting protein 1 homolog 1)
- LOC100835462 (septin and tuftelin-interacting protein 1 homolog 1)

Helicase component Prp43 (1):
LOC100824836

MapMan bin: RNA processing > pre-mRNA splicing > spliceosome assembly and disassembly > Intron-Lariat Spliceosome (ILS) complex
Identifier: 16.2.7.3
Parent bin: RNA processing > pre-mRNA splicing > spliceosome assembly and disassembly
Child terms with annotated genes: RNA processing > pre-mRNA splicing > spliceosome assembly and disassembly > Intron-Lariat Spliceosome (ILS) complex > component ILP1 (1); RNA processing > pre-mRNA splicing > spliceosome assembly and disassembly > Intron-Lariat Spliceosome (ILS) complex > component STIPL (2); RNA processing > pre-mRNA splicing > spliceosome assembly and disassembly > Intron-Lariat Spliceosome (ILS) complex > helicase component Prp43 (1)
